Carbon fixation in photosynthetic organisms - Pseudomonas benzenivorans
KEGG pathway pbez00710
Organism: Pseudomonas benzenivorans (Prokaryotes > Bacteria > other Gammaproteobacteria > Pseudomonas)
Projected from a reference pathway through KEGG orthologs, so not all of it need apply to this organism.
Only part of this genome's gene assignments is listed here.
Class: Metabolism > Energy metabolism

Reductive pentose phosphate cycle (Calvin cycle) (module M00165, partly present)
1) CO2 + D-Ribulose 1,5-bisphosphate => 3-Phospho-D-glycerate. Reaction R00024.
2) 3-Phospho-D-glycerate => 3-Phospho-D-glyceroyl phosphate. Reaction R01512.
3) 3-Phospho-D-glyceroyl phosphate => D-Glyceraldehyde 3-phosphate. Reaction R01061 or R01063.
4) D-Glyceraldehyde 3-phosphate <=> Glycerone phosphate (R01015, EC 5.3.1.1). Catalysed by triosephosphate isomerase (TIM): tpiA (SBP02_03315).
5) D-Glyceraldehyde 3-phosphate + Glycerone phosphate => D-Fructose 1,6-bisphosphate. D-Fructose 1,6-bisphosphate <=> Glycerone phosphate + D-Glyceraldehyde 3-phosphate (R01068, EC 4.1.2.13). Catalysed by fructose-bisphosphate aldolase, class II: fba (SBP02_19160).
6) D-Fructose 1,6-bisphosphate => D-Fructose 6-phosphate. Reaction R00762.
7) D-Fructose 6-phosphate + D-Glyceraldehyde 3-phosphate <=> D-Erythrose 4-phosphate + D-Xylulose 5-phosphate (R01067, EC 2.2.1.1). Catalysed by transketolase: tkt (SBP02_19175).
8) D-Erythrose 4-phosphate + Glycerone phosphate => Sedoheptulose 1,7-bisphosphate. Sedoheptulose 1,7-bisphosphate <=> Glycerone phosphate + D-Erythrose 4-phosphate (R01829, EC 4.1.2.13). Catalysed by fructose-bisphosphate aldolase, class II: fba.
9) From the product of step 7: D-Erythrose 4-phosphate + D-Fructose 6-phosphate => Sedoheptulose 7-phosphate + D-Glyceraldehyde 3-phosphate. Sedoheptulose 7-phosphate + D-Glyceraldehyde 3-phosphate <=> D-Erythrose 4-phosphate + D-Fructose 6-phosphate (R08575, EC 2.2.1.2). Catalysed by transaldolase: tal (SBP02_12020).
10) From the product of step 8: Sedoheptulose 1,7-bisphosphate => Sedoheptulose 7-phosphate. Reaction R01845.
11) Sedoheptulose 7-phosphate + D-Glyceraldehyde 3-phosphate <=> D-Ribose 5-phosphate + D-Xylulose 5-phosphate (R01641, EC 2.2.1.1). Catalysed by transketolase: tkt.
12) D-Ribose 5-phosphate <=> D-Ribulose 5-phosphate (R01056, EC 5.3.1.6). Catalysed by ribose 5-phosphate isomerase A: rpiA (SBP02_19695).
13) From the product of step 11: D-Xylulose 5-phosphate => D-Ribulose 5-phosphate. D-Ribulose 5-phosphate <=> D-Xylulose 5-phosphate (R01529, EC 5.1.3.1). Catalysed by ribulose-phosphate 3-epimerase: rpe (SBP02_18220).
14) D-Ribulose 5-phosphate => D-Ribulose 1,5-bisphosphate. Reaction R01523.

C4-dicarboxylic acid cycle, phosphoenolpyruvate carboxykinase type (module M00170, partly present)
1) Phosphoenolpyruvate => Oxaloacetate. Orthophosphate + Oxaloacetate <=> H2O + Phosphoenolpyruvate + CO2 (R00345, EC 4.1.1.31). Catalysed by phosphoenolpyruvate carboxylase: ppc (SBP02_15215).
2) Oxaloacetate <=> L-Aspartate. Reaction R00355.
3) L-Aspartate <=> Oxaloacetate. Reaction R00355.
4) Oxaloacetate => Phosphoenolpyruvate. ATP + Oxaloacetate <=> ADP + Phosphoenolpyruvate + CO2 (R00341, EC 4.1.1.49). Catalysed by phosphoenolpyruvate carboxykinase (ATP): SBP02_01430.
